UMP biosynthesis via de novo pathway in Caulobacter mirabilis

Class: Pyrimidine metabolism. Proteins placed by automatic annotation (unreviewed entries).

Sub-pathway: (S)-dihydroorotate from bicarbonate
Step 1 of 3: carbamoyl-phosphate synthase (glutamine-hydrolyzing) (EC 6.3.5.5); glutaminase (EC 3.5.1.2). Genes: carA (CSW64_03665, A0A2D2AUA2)
  hydrogencarbonate + L-glutamine + 2 ATP + H2O = carbamoyl phosphate + L-glutamate + 2 ADP + phosphate + 2 H(+) [RHEA:18633]
  L-glutamine + H2O = L-glutamate + NH4(+) [RHEA:15889]
Step 1 of 3: carbamoyl-phosphate synthase (glutamine-hydrolyzing) (EC 6.3.5.5); carbamoyl-phosphate synthase (ammonia) (EC 6.3.4.16). Genes: carB (CSW64_03650, A0A2D2AU83)
  hydrogencarbonate + L-glutamine + 2 ATP + H2O = carbamoyl phosphate + L-glutamate + 2 ADP + phosphate + 2 H(+) [RHEA:18633]
  hydrogencarbonate + NH4(+) + 2 ATP = carbamoyl phosphate + 2 ADP + phosphate + 2 H(+) [RHEA:18029]
Step 2 of 3: aspartate carbamoyltransferase (EC 2.1.3.2). Genes: pyrB (CSW64_09750, A0A2D2AXC9)
  carbamoyl phosphate + L-aspartate = N-carbamoyl-L-aspartate + phosphate + H(+) [RHEA:20013]

Sub-pathway: orotate from (S)-dihydroorotate (quinone route)
Step 1 of 1: dihydroorotate dehydrogenase (quinone) (EC 1.3.5.2). Genes: CSW64_04415 (A0A2D2AUM0)
  (S)-dihydroorotate + a quinone = orotate + a quinol [RHEA:30187]

Sub-pathway: UMP from orotate
Step 1 of 2: orotate phosphoribosyltransferase (EC 2.4.2.10). Genes: pyrE (CSW64_10110, A0A2D2AXJ3)
  orotidine 5'-phosphate + diphosphate = orotate + 5-phospho-alpha-D-ribose 1-diphosphate [RHEA:10380]
Step 2 of 2: orotidine-5'-phosphate decarboxylase (EC 4.1.1.23). Genes: pyrF (CSW64_20995, A0A2D2B398)
  orotidine 5'-phosphate + H(+) = UMP + CO2 [RHEA:11596]
